Organism: Methanomethylovorans hollandica DSM 15978, genome GCF_000328665.1 (Euryarchaeota); 7 of 12 orthologous groups of one pathway present.

- MetL1, Aspartate kinase (COG0527; EC 2.7.2.4): METHO_RS09985 (WP_048831147.1, 464 aa)
- Asd, Aspartate-semialdehyde dehydrogenase (COG0136; EC 1.2.1.11): METHO_RS00620 (WP_015323581.1, 343 aa)
- DapA, 4-hydroxy-tetrahydrodipicolinate synthase (COG0329; EC 4.3.3.7): METHO_RS01380 (WP_015323724.1, 291 aa)
- DapB, 4-hydroxy-tetrahydrodipicolinate reductase (COG0289; EC 1.17.1.8): METHO_RS01385 (WP_015323725.1, 263 aa)
- AbgB, N-acetyldiaminopimelate deacetylase (COG1473; EC 3.5.1.47): METHO_RS01450 (WP_015323739.1, 398 aa)
- LysA, Diaminopimelate decarboxylase (COG0019; EC 4.1.1.20): METHO_RS01890 (WP_015323825.1, 392 aa), METHO_RS04080 (WP_015324254.1, 420 aa)
- LysX, LysW-2-aminoadipate ligase (COG0189; EC 6.3.2.43): METHO_RS06725 (WP_048831087.1, 302 aa)
Not found in this genome: DapD (COG2171), DapF (COG0253), ARO8 (COG1167), Lys2b (COG3320), Saccharopine reductase (COG1748)

Pathway or system: Lysine biosynthesis.
